Organism: Bacteroides xylanisolvens. Proteins placed by automatic annotation (unreviewed entries).

Sub-pathway: adenosylcobalamin from cob(II)yrinate a,c-diamide
Step 2 of 7: corrinoid adenosyltransferase (EC 2.5.1.17). Genes: GA574_28620 (A0A1Y4VBP4)
  2 cob(II)alamin + reduced [electron-transfer flavoprotein] + 2 ATP = 2 adenosylcob(III)alamin + 2 triphosphate + oxidized [electron-transfer flavoprotein] + 3 H(+) [RHEA:28671]
  2 cob(II)yrinate a,c diamide + reduced [electron-transfer flavoprotein] + 2 ATP = 2 adenosylcob(III)yrinate a,c-diamide + 2 triphosphate + oxidized [electron-transfer flavoprotein] + 3 H(+) [RHEA:11528]

Pathway: adenosylcobalamin biosynthesis (cofactor biosynthesis) in Bacteroides xylanisolvens.
